# Thiamine metabolism - Vibrio campbellii ATCC BAA-1116
KEGG pathway vca00730
Organism: Vibrio campbellii ATCC BAA-1116 (Prokaryotes > Bacteria > other Gammaproteobacteria > Vibrio)
Projected from a reference pathway through KEGG orthologs, so not all of it need apply to this organism.
Class: Metabolism > Metabolism of cofactors and vitamins

Thiamine biosynthesis, prokaryotes, AIR (+ DXP/tyrosine) => TMP/TPP (module M00127, complete in this genome):
Step 1: Sulfur-carrier protein => Adenylyl-[sulfur-carrier protein]. Sulfur-carrier protein + ATP <=> Adenylyl-[sulfur-carrier protein] + Diphosphate (R07459, EC 2.7.7.73). Catalysed by sulfur carrier protein ThiS adenylyltransferase: M892_10910.
Step 2: Adenylyl-[sulfur-carrier protein] => Thiocarboxy-[sulfur-carrier protein]. [Enzyme]-S-sulfanylcysteine + Adenylyl-[sulfur-carrier protein] + Reduced acceptor <=> AMP + Thiocarboxy-[sulfur-carrier protein] + [Enzyme]-cysteine + Acceptor (R07461, EC 2.8.1.4). Catalysed by tRNA uracil 4-sulfurtransferase: M892_07055.
Step 3: New starting compound: L-Tyrosine => Iminoglycine. L-Tyrosine + S-Adenosyl-L-methionine + Reduced acceptor <=> Iminoglycine + 4-Cresol + 5'-Deoxyadenosine + L-Methionine + Acceptor (R10246, EC 4.1.99.19). Catalysed by 2-iminoacetate synthase: thiH (M892_10925).
Step 4: 1-Deoxy-D-xylulose 5-phosphate + Iminoglycine + Thiocarboxy-[sulfur-carrier protein] => 2-[(2R,5Z)-2-Carboxy-4-methylthiazol-5(2H)-ylidene]ethyl phosphate. 1-Deoxy-D-xylulose 5-phosphate + Iminoglycine + Thiocarboxy-[sulfur-carrier protein] <=> 2-[(2R,5Z)-2-Carboxy-4-methylthiazol-5(2H)-ylidene]ethyl phosphate + Sulfur-carrier protein + 2 H2O (R10247, EC 2.8.1.10). Catalysed by thiazole synthase: M892_10920.
Step 5: 2-[(2R,5Z)-2-Carboxy-4-methylthiazol-5(2H)-ylidene]ethyl phosphate => 2-(2-Carboxy-4-methylthiazol-5-yl)ethyl phosphate. Reaction R09977. No gene is listed for this step.
Step 6: New starting compound: Aminoimidazole ribotide => 4-Amino-2-methyl-5-(phosphooxymethyl)pyrimidine. Aminoimidazole ribotide + S-Adenosyl-L-methionine <=> 4-Amino-2-methyl-5-(phosphooxymethyl)pyrimidine + 5'-Deoxyadenosine + L-Methionine + Formate + CO (R03472, EC 4.1.99.17). Catalysed by phosphomethylpyrimidine synthase: M892_10900.
Step 7: 4-Amino-2-methyl-5-(phosphooxymethyl)pyrimidine => 4-Amino-5-hydroxymethyl-2-methylpyrimidine diphosphate. ATP + 4-Amino-2-methyl-5-(phosphooxymethyl)pyrimidine <=> ADP + 4-Amino-5-hydroxymethyl-2-methylpyrimidine diphosphate (R04509, EC 2.7.4.7). Catalysed by hydroxymethylpyrimidine/phosphomethylpyrimidine kinase: M892_18395.
Step 8: 4-Amino-5-hydroxymethyl-2-methylpyrimidine diphosphate + 2-(2-Carboxy-4-methylthiazol-5-yl)ethyl phosphate => Thiamin monophosphate. 4-Amino-5-hydroxymethyl-2-methylpyrimidine diphosphate + 2-(2-Carboxy-4-methylthiazol-5-yl)ethyl phosphate <=> Thiamin monophosphate + Diphosphate + CO2 (R10712, EC 2.5.1.3). Catalysed by thiamine-phosphate pyrophosphorylase: thiE (M892_10905), M892_18365.
Step 9: Thiamin monophosphate => Thiamin diphosphate. ATP + Thiamin monophosphate <=> ADP + Thiamin diphosphate (R00617, EC 2.7.4.16). Catalysed by thiamine-monophosphate kinase: M892_07090.

Thiamine salvage pathway, HMP/HET => TMP (module M00899, complete in this genome):
Step 1: 5-(2-Hydroxyethyl)-4-methylthiazole => 4-Methyl-5-(2-phosphooxyethyl)thiazole. ATP + 5-(2-Hydroxyethyl)-4-methylthiazole <=> ADP + 4-Methyl-5-(2-phosphooxyethyl)thiazole (R04448, EC 2.7.1.50). Catalysed by hydroxyethylthiazole kinase: M892_18370.
Step 2: New starting compound: 4-Amino-5-hydroxymethyl-2-methylpyrimidine => 4-Amino-2-methyl-5-(phosphooxymethyl)pyrimidine. ATP + 4-Amino-5-hydroxymethyl-2-methylpyrimidine <=> ADP + 4-Amino-2-methyl-5-(phosphooxymethyl)pyrimidine (R03471, EC 2.7.1.49). Catalysed by hydroxymethylpyrimidine/phosphomethylpyrimidine kinase: M892_18395.
Step 3: 4-Amino-2-methyl-5-(phosphooxymethyl)pyrimidine => 4-Amino-5-hydroxymethyl-2-methylpyrimidine diphosphate. Reaction R04509 (M892_18395), as in step 7 of module M00127.
Step 4: 4-Amino-5-hydroxymethyl-2-methylpyrimidine diphosphate + 4-Methyl-5-(2-phosphooxyethyl)thiazole => Thiamin monophosphate. 4-Amino-5-hydroxymethyl-2-methylpyrimidine diphosphate + 4-Methyl-5-(2-phosphooxyethyl)thiazole <=> Diphosphate + Thiamin monophosphate (R03223, EC 2.5.1.3). Catalysed by thiamine-phosphate pyrophosphorylase: thiE, M892_18365.

Further reactions:
- Thiamin monophosphate => Thiamine. Thiamin monophosphate + H2O <=> Thiamine + Orthophosphate (R02135, EC 3.1.3.1, 3.1.3.100). Catalysed by alkaline phosphatase: M892_15745; ribosome biogenesis GTPase / thiamine phosphate phosphatase: M892_12045.
- Thiamin diphosphate => Thiamin monophosphate. Thiamin diphosphate + H2O <=> Thiamin monophosphate + Orthophosphate (R00615, EC 3.6.1.-). Catalysed by ribosome biogenesis GTPase / thiamine phosphate phosphatase: M892_12045.
- Thiamin diphosphate => Thiamin triphosphate. Thiamin diphosphate + ADP <=> Thiamin triphosphate + AMP (R11319, EC 2.7.4.3). Catalysed by adenylate kinase: adk (M892_06380).
- Thiamine => 4-Amino-5-hydroxymethyl-2-methylpyrimidine + 5-(2-Hydroxyethyl)-4-methylthiazole. Thiamine + H2O <=> 4-Amino-5-hydroxymethyl-2-methylpyrimidine + 5-(2-Hydroxyethyl)-4-methylthiazole + H+ (R02133, EC 3.5.99.2). Catalysed by thiaminase (transcriptional activator TenA): M892_18375.
- 4-Amino-5-aminomethyl-2-methylpyrimidine => 4-Amino-5-hydroxymethyl-2-methylpyrimidine. 4-Amino-5-aminomethyl-2-methylpyrimidine + H2O <=> 4-Amino-5-hydroxymethyl-2-methylpyrimidine + Ammonia (R09993, EC 3.5.99.2). Catalysed by thiaminase (transcriptional activator TenA): M892_18375.
- D-Glyceraldehyde 3-phosphate + Pyruvate => 1-Deoxy-D-xylulose 5-phosphate. Pyruvate + D-Glyceraldehyde 3-phosphate <=> 1-Deoxy-D-xylulose 5-phosphate + CO2 (R05636, EC 2.2.1.7). Catalysed by 1-deoxy-D-xylulose-5-phosphate synthase: M892_07080.
- [Enzyme]-cysteine + L-Cysteine => [Enzyme]-S-sulfanylcysteine. [Enzyme]-cysteine + L-Cysteine <=> [Enzyme]-S-sulfanylcysteine + L-Alanine (R07460, EC 2.8.1.7). Catalysed by cysteine desulfurase: M892_07635.

Modules complete in this genome:
- Thiamine biosynthesis, prokaryotes, AIR (+ DXP/tyrosine) => TMP/TPP (M00127)
- Thiamine salvage pathway, HMP/HET => TMP (M00899)
